EMBL GEMs Pontibacter actiniarum DSM 19842: Glycine and Serine Metabolism
Organism: Pontibacter actiniarum DSM 19842
10 reactions and 15 genes.
The model file names no subsystems; reactions are grouped by the subsystem or pathway that their identifiers have in BiGG, VMH, KEGG or MetaCyc, so a group may be only a fragment of its pathway.

1. D-serine dehydrogenase (DSERDHr)
   NADP+ + D-Serine ⇌ 2-Aminomalonate semialdehyde + H+ + NADPH  (cytosol)
   Genes: WP_025609439.1

2. L-serine dehydrogenase (LSERDHr), EC 1.1.1.276
   NADP+ + L-Serine ⇌ 2-Aminomalonate semialdehyde + H+ + NADPH  (cytosol)
   Genes: WP_025609439.1 or WP_084196162.1

3. Glycerate kinase (GLYCK2), EC 2.7.1.31
   ATP + (R)-Glycerate → D-Glycerate 2-phosphate + ADP + H+  (cytosol)

4. Phosphoglycerate dehydrogenase (PGCD), EC 1.1.1.95
   3-Phospho-D-glycerate + NAD+ → 3-Phosphohydroxypyruvate + H+ + NADH  (cytosol)
   Genes: WP_025604758.1 or WP_025607281.1 or WP_025607857.1

5. Phosphoserine transaminase (PSERT), EC 2.6.1.52
   3-Phosphohydroxypyruvate + L-Glutamate → 2-Oxoglutarate + O-Phospho-L-serine  (cytosol)
   Genes: WP_025607858.1 or WP_025609516.1

6. Phosphoserine phosphatase (L-serine) (PSP_L), EC 3.1.3.3
   H2O + O-Phospho-L-serine → Phosphate + L-Serine  (cytosol)
   Genes: WP_025606464.1

7. Glycine hydroxymethyltransferase, reversible (GHMT2r), EC 2.1.2.1
   L-Serine + 5,6,7,8-Tetrahydrofolate ⇌ Glycine + H2O + 5,10-Methylenetetrahydrofolate  (cytosol)
   Genes: WP_025608611.1

8. Glycine C-acetyltransferase (GLYAT), EC 2.3.1.37
   Acetyl-CoA + Glycine ⇌ L-2-Amino-3-oxobutanoate + CoA  (cytosol)
   Genes: WP_025605827.1 or WP_025608397.1

9. L-serine deaminase (SERD_L), EC 4.3.1.19
   L-Serine → Ammonium + Pyruvate  (cytosol)
   Genes: WP_025605352.1 and WP_025608839.1

10. L-threonine dehydrogenase (THRD), EC 1.1.1.103
   NAD+ + L-Threonine → L-2-Amino-3-oxobutanoate + H+ + NADH  (cytosol)
   Genes: WP_025603810.1 or WP_025607503.1

Genes: WP_025609439.1, WP_025608611.1, WP_025605827.1, WP_025608397.1, WP_084196162.1, WP_025604758.1, WP_025607281.1, WP_025607857.1, WP_025607858.1, WP_025609516.1, WP_025606464.1, WP_025605352.1, WP_025608839.1, WP_025603810.1, WP_025607503.1